Organism: Aromatoleum tolulyticum. Proteins placed by automatic annotation (unreviewed entries).

Sub-pathway: CDP-diacylglycerol from sn-glycerol 3-phosphate
Step 3 of 3: phosphatidate cytidylyltransferase (EC 2.7.7.41). Genes: SAMN05421829_109119 (A0A1N6XTT7)
  a 1,2-diacyl-sn-glycero-3-phosphate + CTP + H(+) = a CDP-1,2-diacyl-sn-glycerol + diphosphate [RHEA:16229]

Pathway: CDP-diacylglycerol biosynthesis (phospholipid metabolism) in Aromatoleum tolulyticum.
